Glycolysis in Pyrolobus fumarii 1A

Genome GCF_000223395.1 (Crenarchaeota); 6 of 18 orthologous groups present.

- RbsK, 6-phosphofructokinase, ribokinase family (COG0524; EC 2.7.1.11): PYRFU_RS03105 (WP_083818480.1, 299 aa), PYRFU_RS04460 (WP_014026443.1, 318 aa)
  beta-D-fructose 6-phosphate + ATP = beta-D-fructose 1,6-bisphosphate + ADP + H(+)
- TpiA, Triosephosphate isomerase (COG0149; EC 5.3.1.1): PYRFU_RS04420 (WP_014026435.1, 230 aa)
  D-glyceraldehyde 3-phosphate = dihydroxyacetone phosphate
- GapA, Glyceraldehyde-3-phosphate dehydrogenase (COG0057; EC 1.2.1.12): PYRFU_RS06295 (WP_014026821.1, 342 aa)
  D-glyceraldehyde 3-phosphate + phosphate + NAD(+) = (2R)-3-phospho-glyceroyl phosphate + NADH + H(+)
- Pgk, 3-phosphoglycerate kinase (COG0126; EC 2.7.2.3): PYRFU_RS06300 (WP_014026822.1, 423 aa)
  (2R)-3-phosphoglycerate + ATP = (2R)-3-phospho-glyceroyl phosphate + ADP
- ApgM, Phosphoglycerate mutase, BPG-independent, archaeal type (COG3635; EC 5.4.2.12): PYRFU_RS07590 (WP_014027076.1, 424 aa)
  (2R)-2-phosphoglycerate = (2R)-3-phosphoglycerate
- Eno, Enolase (COG0148; EC 4.2.1.11): PYRFU_RS09540 (WP_280097279.1, 449 aa)
  (2R)-2-phosphoglycerate = phosphoenolpyruvate + H2O
Not found in this genome: Glk (COG0837), Hxk (COG5026), Pgi (COG0166), OxdD (COG2140), PfkA (COG0205), Pfk2 (COG4809), Fba (COG0191), Fba1 (COG3588), FbaB (COG1830), GpmA (COG0588), GpmI (COG0696), PykF (COG0469)
